A KEGG organism pathway
Organism: Methanothermobacter marburgensis (Prokaryotes > Archaea > Methanobacteriota > Methanothermobacter)
Derived from the reference map by orthology, which does not show that the pathway is active here.

Reactions:
* UDP-alpha-D-galactose <=> UDP-glucose. UDP-glucose <=> UDP-alpha-D-galactose (R00291, EC 5.1.3.2). Catalysed by UDP-glucose 4-epimerase: galE2 (MTBMA_c10120).
* D-Glucose 1-phosphate <=> UDP-glucose. UTP + D-Glucose 1-phosphate <=> Diphosphate + UDP-glucose (R00289, EC 2.7.7.9). Catalysed by UTP--glucose-1-phosphate uridylyltransferase: galU (MTBMA_c10160).
* D-Glucose 1-phosphate <=> alpha-D-Glucose 6-phosphate (R00959, EC 5.4.2.2). Catalysed by phosphomannomutase / phosphoglucomutase: MTBMA_c01700.

The pathway described above: Galactose metabolism - Methanothermobacter marburgensis
KEGG pathway mmg00052
Class: Metabolism > Carbohydrate metabolism
